# Nucleocytoplasmic transport - Astyanax mexicanus (Mexican tetra)
KEGG pathway amex03013
Organism: Astyanax mexicanus (Mexican tetra) (Eukaryotes > Animals > Fishes > Characiformes)
Projected from a reference pathway through KEGG orthologs, so not all of it need apply to this organism.
Class: Genetic Information Processing > Translation

The exchange of molecules between the nucleus and cytoplasm is mediated through nuclear pore complexes (NPCs) embedded in the nuclear envelope. The NPC is composed of highly conserved, distinct structural modules: the inner pore ring, the cytoplasmic and nuclear rings as well as the cytoplasmic filaments and the nuclear basket. Nuclear transport receptors (e.g. importins and exportins) mediate translocation of cargos through the NPC. Cargo proteins harbouring a nuclear export signal (NES) bind to exportins and Ran-GTP to form an export complex in the nucleoplasm. Nuclear export of bulk mRNA is provided by the non-karyopherin transport proteins TAP-p15 in a Ran-GTP-independent manner. Several EJC factors are known to function in mRNA export.

Genes
  eef1a1a (103021740): elongation factor 1-alpha 1a [K03231]
  eef1a1b (103029695): elongation factor 1-alpha 1b [K03231]
  eef1a1l3 (103032507): elongation factor 1-alpha-like [K03231]
  103044018: elongation factor 1-alpha [K03231]
  103044302: elongation factor 1-alpha [K03231]
  eef1a2 (103045590): elongation factor 1-alpha 2 [K03231]
  senp2 (103030560): sentrin-specific protease 2-like [K03345; EC 3.4.22.68]
  nmd3 (103047645): 60S ribosomal export protein NMD3 [K07562]
  ran (103033763): GTP-binding nuclear protein Ran [K07936]
  tpra (103034241): nucleoprotein TPR isoform X1 [K09291]
  tprb (103035930): translocated promoter region b, nuclear basket protein isoform X1 [K09291]
  ube2ia (103025754): SUMO-conjugating enzyme UBC9-B [K10577]
  103029138: SUMO-conjugating enzyme UBC9 [K10577]
  ube2ib (103040575): SUMO-conjugating enzyme UBC9-A [K10577]
  125799420: SUMO-conjugating enzyme UBC9-like [K10577]
  sumo1 (103025590): small ubiquitin-related modifier 1 [K12160]
  sumo3a (103038972): small ubiquitin-related modifier 3-like [K12160]
  sumo2b (103044284): small ubiquitin-related modifier 2 [K12160]
  sumo2a (103045390): small ubiquitin like modifier 2a [K12160]
  ranbp2 (103044567): E3 SUMO-protein ligase RanBP2 isoform X1 [K12172; EC 2.3.2.-]
  ddx39b (103042292): DEAD (Asp-Glu-Ala-Asp) box polypeptide 39B [K12812; EC 5.6.2.7]
  acin1b (103024124): apoptotic chromatin condensation inducer 1b isoform X1 [K12875]
  acin1a (103041520): apoptotic chromatin condensation inducer in the nucleus isoform X1 [K12875]
  rbm8a (103036849): RNA-binding protein 8A [K12876]
  magoh (125806103): protein mago nashi homolog [K12877]
  thoc1 (103041587): THO complex subunit 1 [K12878]
  thoc2 (103043410): THO complex subunit 2 [K12879]
  thoc3 (103024749): THO complex subunit 3 [K12880]
  alyref (103044901): THO complex subunit 4 [K12881]
  ncbp1 (103040430): nuclear cap-binding protein subunit 1 [K12882]
  ncbp2 (103022679): nuclear cap-binding protein subunit 2 isoform X1 [K12883]
  eif4a3 (103037591): eukaryotic initiation factor 4A-III [K13025; EC 5.6.2.7]
  pnn (103028628): pinin [K13114]
  snupn (103035945): snurportin-1 [K13151]
  srrm1 (103026567): serine/arginine repetitive matrix protein 1 isoform X1 [K13171]
  thoc5 (103039894): THO complex subunit 5 homolog isoform X2 [K13174]
  thoc6 (103041053): THO complex subunit 6 homolog [K13175]
  thoc7 (103033936): THO complex subunit 7 homolog [K13176]
  sec13 (103043631): protein SEC13 homolog [K14004]
  nxf1b (103026606): nuclear RNA export factor 1 isoform X1 [K14284]
  nxf1a (103043711): nuclear RNA export factor 1 isoform X1 [K14284]
  nxt2 (103035937): NTF2-related export protein 2 [K14285]
  xpot (103035476): exportin-T [K14288]
  103026856: exportin-5 [K14289]
  xpo1b (103021592): exportin-1 isoform X1 [K14290]
  xpo1a (103039252): exportin-1 [K14290]
  phax (103033737): phosphorylated adapter RNA export protein [K14291]
  kpnb1 (103036476): importin subunit beta-1 [K14293]
  pym1 (103026776): partner of Y14 and mago isoform X2 [K14294]
  nup50 (103021507): nuclear pore complex protein Nup50 [K14295]
  nup153 (103026514): nuclear pore complex protein Nup153 isoform X1 [K14296]
  nup98 (103032416): nuclear pore complex protein Nup98-Nup96 [K14297]
  rae1 (103040569): mRNA export factor isoform X1 [K14298]
  seh1l (103047511): nucleoporin SEH1 isoform X2 [K14299]
  nup133 (103026587): nuclear pore complex protein Nup133 [K14300]
  nup107 (103026564): nuclear pore complex protein Nup107 [K14301]
  nup37 (103025856): nucleoporin Nup37 [K14302]
  nup160 (103037805): nuclear pore complex protein Nup160 [K14303]
  nup85 (103044893): nuclear pore complex protein Nup85 [K14304]
  nup43 (103046382): nucleoporin Nup43 [K14305]
  nup62l (103024339): nucleoporin 62 like [K14306]
  nup58 (103045759): nucleoporin p58\/p45 isoform X1 [K14307]
  nup54 (103026116): nucleoporin p54 isoform X3 [K14308]
  nup93 (103041044): nuclear pore complex protein Nup93 isoform X2 [K14309]
  nup205 (103041469): nuclear pore complex protein Nup205 [K14310]
  nup188 (103033346): nucleoporin NUP188 [K14311]
  nup155 (103030964): nuclear pore complex protein Nup155 isoform X1 [K14312]
  nup35 (103032603): nucleoporin NUP35 [K14313]
  nup210 (103029069): nuclear pore membrane glycoprotein 210 [K14314]
  ndc1 (103042055): nucleoporin NDC1 isoform X1 [K14315]
  pom121 (103022875): nuclear envelope pore membrane protein POM 121 [K14316]
  nup214 (103044192): nuclear pore complex protein Nup214 isoform X1 [K14317]
  nup88 (103042150): nucleoporin 88 [K14318]
  rangap1a (103029399): ran GTPase-activating protein 1a [K14319]
  rangap1b (103043879): ran GTPase-activating protein 1b [K14319]
  aaas (103046259): aladin [K14320]
  nup42 (103026181): nucleoporin NUP42 [K14321]
  casc3 (103023399): protein CASC3 [K14323]
  sap18 (103025825): histone deacetylase complex subunit SAP18 [K14324]
  103024569: RNA-binding protein with serine-rich domain 1 [K14325]
  103034929: RNA-binding protein with serine-rich domain 1 isoform X1 [K14325]
  upf1 (103031971): regulator of nonsense transcripts 1 isoform X1 [K14326; EC 5.6.2.5, 5.6.2.3]
  upf2 (103037867): regulator of nonsense transcripts 2 isoform X2 [K14327]
  upf3a (103044612): regulator of nonsense transcripts 3A isoform X1 [K14328]
  upf3b (103045478): regulator of nonsense transcripts 3B [K14328]
  kpna5 (103034917): importin subunit alpha-6/7 [K15042]
  kpna6 (103046157): importin subunit alpha-6/7 [K15042]
  kpna2 (103025752): importin subunit alpha-1/8 [K15043]
  kpna7 (103041448): importin subunit alpha-1/8 [K15043]
  103045972: importin subunit alpha-1/8 [K15043]
  tnpo3 (103043090): transportin-3 [K15436]
  cse1l (103040593): exportin-2 [K18423]
  xpo7 (103043958): exportin-7 isoform X1 [K18460]
  ddx19a (103041018): ATP-dependent RNA helicase DDX19A isoform X1 [K18655; EC 5.6.2.7]
  ddx19b (111195421): ATP-dependent RNA helicase DDX19B [K18655; EC 5.6.2.7]
  gle1 (103033627): mRNA export factor GLE1 [K18723]
  tnpo2a (103032330): transportin-2 isoform X1 [K18727]
  tnpo2b (103032879): transportin-2 [K18727]
  tnpo1 (103021680): transportin-1 [K18752]
  ipo8 (103023624): importin-8 isoform X1 [K18755]
  ipo4 (103025637): importin-4 [K20221]
  ipo5 (103035615): importin-5 [K20222]
  ipo7 (103043850): importin-7 [K20223]
  ipo9 (103043811): importin-9 [K20224]
  tmem33 (103036015): transmembrane protein 33 [K20724]
  103030092: importin subunit alpha-4 [K23583]
  kpna3 (103046682): importin subunit alpha-4 [K23583]
  kpna4 (103046926): importin subunit alpha-3 [K23583]
  kpna1 (103044312): importin subunit alpha-5 [K23940]
  ahctf1 (103034323): protein ELYS [K25129]
  ipo11 (103040743): importin-11 [K25201]
  xpo4 (103024691): exportin-4 [K25203]
  xpo6 (103026047): exportin-6 [K25204]
